Organism: Sinorhizobium mexicanum. Proteins placed by automatic annotation (unreviewed entries).

Member: anhydro-N-acetylmuramic acid kinase (EC 2.7.1.170). Genes: anmK (FKV68_10120, A0A859QNX9)
  1,6-anhydro-N-acetyl-beta-muramate + ATP + H2O = N-acetyl-D-muramate 6-phosphate + ADP + H(+) [RHEA:24952]

Pathway: peptidoglycan recycling (cell wall biogenesis) in Sinorhizobium mexicanum.
